# Amino acid metabolism > biosynthesis > aspartate family > aspartate-derived amino acids > bifunctional homoserine dehydrogenase and aspartate kinase

Organism: Brassica oleracea
Source: MapMan bin assignment (PLAZA 5.0)

Genes assigned to this bin (3):
- BolC1t01351H
- BolC1t01354H
- BolC5t31779H

Identifier: 4.1.2.2.4
Parent bin: Amino acid metabolism > biosynthesis > aspartate family > aspartate-derived amino acids
